MapMan bin: Cell wall organisation > hemicellulose > xyloglucan > modification and degradation > 1,6-alpha-xylosidase
Species: Triticum aestivum
Database: MapMan bin assignment (PLAZA 5.0)
Identifier: 21.2.1.2.5
Parent bin: Cell wall organisation > hemicellulose > xyloglucan > modification and degradation

Genes assigned to this bin (3):
- LOC123059949 (alpha-xylosidase 1)
- LOC123076901 (alpha-xylosidase 1)
- LOC123068359 (alpha-xylosidase 1)
